# Mycolic acid biosynthesis - Carboxydothermus hydrogenoformans
KEGG pathway chy00074
Organism: Carboxydothermus hydrogenoformans (Prokaryotes > Bacteria > Clostridia > Carboxydothermus)
The steps and any description are KEGG's general ones. This genome's genes are matched to them by orthology.
Class: Metabolism > Lipid metabolism

Reactions
  Malonyl-CoA + Acyl-carrier protein => Malonyl-[acyl-carrier protein]. Malonyl-CoA + Acyl-carrier protein <=> CoA + Malonyl-[acyl-carrier protein] (R01626, EC 2.3.1.39). Catalysed by [acyl-carrier-protein] S-malonyltransferase: fabD (CHY_1448).
  Apo-[acyl-carrier protein] => Acyl-carrier protein. CoA + Apo-[acyl-carrier protein] <=> Adenosine 3',5'-bisphosphate + Acyl-carrier protein (R01625, EC 2.7.8.7). Catalysed by holo-[acyl-carrier protein] synthase: acpS (CHY_0664).

Other genes on the map
  acpP (CHY_1446): acyl carrier protein [K02078]
